# Ribosome - Citrobacter koseri
KEGG pathway cko03010
Organism: Citrobacter koseri (Prokaryotes > Bacteria > Enterobacteria > Citrobacter)
Genes are placed on KEGG's reference pathway by orthology. The organism may not use every step.
Class: Genetic Information Processing > Translation

## Genes
* CKO_02162: hypothetical protein [K02945]
* CKO_03199: hypothetical protein [K02967]
* CKO_04729: hypothetical protein [K02982]
* CKO_04709: hypothetical protein [K02986]
* CKO_04716: hypothetical protein [K02988]
* CKO_03633: hypothetical protein [K02990]
* CKO_04747: hypothetical protein [K02992]
* CKO_04720: hypothetical protein [K02994]
* CKO_04633: hypothetical protein [K02996]
* CKO_04739: hypothetical protein [K02946]
* CKO_04711: hypothetical protein [K02952]
* CKO_04721: hypothetical protein [K02954]
* CKO_04564: hypothetical protein [K02956]
* CKO_03932: hypothetical protein [K02959]
* CKO_04725: hypothetical protein [K02961]
* CKO_03630: hypothetical protein [K02963]
* CKO_04732: hypothetical protein [K02965]
* CKO_03368: hypothetical protein [K02968]
* CKO_04462: hypothetical protein [K02970]
* CKO_03006: hypothetical protein [K02863]
* CKO_04733: hypothetical protein [K02886]
* CKO_04738: hypothetical protein [K02906]
* CKO_04737: hypothetical protein [K02926]
* CKO_04722: hypothetical protein [K02931]
* CKO_04719: hypothetical protein [K02933]
* CKO_03003: hypothetical protein [K02935]
* CKO_03629: hypothetical protein [K02939]
* CKO_03004: hypothetical protein [K02864]
* CKO_03007: hypothetical protein [K02867]
* CKO_04634: hypothetical protein [K02871]
* CKO_04724: hypothetical protein [K02874]
* CKO_04713: hypothetical protein [K02876]
* CKO_04727: hypothetical protein [K02878]
* CKO_04707: hypothetical protein [K02879]
* CKO_04717: hypothetical protein [K02881]
* CKO_03929: hypothetical protein [K02884]
* CKO_01742: hypothetical protein [K02887]
* CKO_04730: hypothetical protein [K02890]
* CKO_04735: hypothetical protein [K02892]
* CKO_04723: hypothetical protein [K02895]
* CKO_00591: hypothetical protein [K02897]
* CKO_04589: hypothetical protein [K02899]
* CKO_04726: hypothetical protein [K02904]
* CKO_04715: hypothetical protein [K02907]
* CKO_02696: hypothetical protein [K02909]
* CKO_05094: hypothetical protein [K02913]
* CKO_02695: hypothetical protein [K02919]
* CKO_00097: small subunit ribosomal RNA [K01977]
* CKO_00194: small subunit ribosomal RNA [K01977]
* CKO_02981: small subunit ribosomal RNA [K01977]
* CKO_03023: small subunit ribosomal RNA [K01977]
* CKO_03164: small subunit ribosomal RNA [K01977]
* CKO_03913: small subunit ribosomal RNA [K01977]
* CKO_04690: small subunit ribosomal RNA [K01977]
* CKO_05140: 23S ribosomal RNA [K01980]
* CKO_00100: 5S ribosomal RNA [K01985]
* CKO_00196: 5S ribosomal RNA [K01985]
* CKO_02978: 5S ribosomal RNA [K01985]
* CKO_03020: 5S ribosomal RNA [K01985]
* CKO_03160: 5S ribosomal RNA [K01985]
* CKO_03910: 5S ribosomal RNA [K01985]
* CKO_04685: 5S ribosomal RNA [K01985]
* CKO_04687: 5S ribosomal RNA [K01985]
